EMBL GEMs Chitinophaga rupis DSM 21039, a genome-scale metabolic model of Chitinophaga rupis DSM 21039: subsystems with one or two reactions
The model file names no subsystems; reactions are grouped by the subsystem or pathway that their identifiers have in BiGG, VMH, KEGG or MetaCyc, so a group may be only a fragment of its pathway.

1. 3-oxoadipyl-CoA thiolase, EC 2.3.1.174
   CoA + 3-Oxoadipyl-CoA → Acetyl-CoA + Succinyl-CoA  (cytosol)
   Genes: WP_089920410.1
Subsystem: Benzoate degradation

1. 4-Aminobutyraldehyde:NAD+ oxidoreductase, EC 1.2.1.3
   4-Aminobutanal + H2O + NADP+ → 4-Aminobutanoate + 2 H+ + NADPH  (cytosol)
   Genes: WP_089912514.1
Subsystem: Urea cycle and metabolism of amino groups

1. Acetolactate decarboxylase, EC 4.1.1.5
   (S)-2-Acetolactate + H+ → CO2 + R Acetoin  (cytosol)
   Genes: WP_089921396.1
Subsystem: Carbohydrate Metabolism

1. Acyl-CoA dehydrogenase (butanoyl-CoA), EC 1.3.99.2
   Crotonoyl-CoA + H+ + NADH → Butanoyl-CoA + NAD+  (cytosol)
   Genes: WP_089907475.1 or WP_089915008.1 or WP_089920254.1
2. Acyl-CoA dehydrogenase (hexanoyl-CoA), EC 1.3.1.44
   H+ + Trans-Hex-2-enoyl-CoA + NADH → Hexanoyl-CoA (n-C6:0CoA) + NAD+  (cytosol)
   Genes: WP_089915008.1 or WP_089920254.1
Subsystem: Fatty Acid Degradation

1. [acyl-carrier-protein] phosphodiesterase, EC 3.1.4.14
   Acyl carrier protein + H2O → Apoprotein + H+ + Pantetheine 4'-phosphate  (cytosol)
   Genes: WP_089911640.1
Subsystem: Vitamins & Cofactor Biosynthesis

1. Acylphosphatase (2), EC 3.6.1.7
   Acetyl phosphate + H2O → Acetate + H+ + Phosphate  (cytosol)
   Genes: WP_089914667.1
Subsystem: Pyruvate Met

1. Adenylate kinase (d form)
   DAMP + DATP ⇌ 2 DADP  (cytosol)
   Genes: WP_089907091.1
2. Sulfate adenylyltransferase, EC 2.7.7.4
   ATP + H+ + Sulfate → Adenosine 5'-phosphosulfate + Diphosphate  (cytosol)
   Genes: WP_089913463.1 and WP_089913466.1
Subsystem: Nucleotides

1. 4 amino 5 hydroxymethyl 2 methylpyrimidine synthetase
   5-amino-1-(5-phospho-D-ribosyl)imidazole + H2O → 4-Amino-5-hydroxymethyl-2-methylpyrimidine + Glycolaldehyde + 0.5 O2 + Phosphate  (cytosol)
Subsystem: Coenzymes and prosthetic groups

1. Phosphoribosylaminoimidazole carboxylase, EC 4.1.1.21
   5-amino-1-(5-phospho-D-ribosyl)imidazole + CO2 ⇌ 5-amino-1-(5-phospho-D-ribosyl)imidazole-4-carboxylate + H+  (cytosol)
   Genes: WP_089919355.1
Subsystem: IMP Biosynthesis

1. D-alanine transaminase, EC 2.6.1.21
   2-Oxoglutarate + D-Alanine ⇌ D-Glutamate + Pyruvate  (cytosol)
   Genes: WP_089910615.1
Subsystem: Stickland Reaction

1. Alcohol dehydrogenase  glycerol  NADP, EC 1.1.1.72
   D-Glyceraldehyde + H+ + NADPH → Glycerol + NADP+  (cytosol)
   Genes: WP_089910356.1 or WP_089919370.1
2. D-Glyceraldehyde dehydrogenase, EC 1.2.1.3
   D-Glyceraldehyde + H2O + NAD+ → (R)-Glycerate + 2 H+ + NADH  (cytosol)
   Genes: WP_089906650.1 or WP_089912514.1
Subsystem: Glycerolipid metabolism

1. Peroxidase (multiple substrates), EC 1.11.1.7
   Hydrogen peroxide + Methanol → Formaldehyde + 2 H2O  (cytosol)
   Genes: WP_089906234.1
2. Aldehyde dehydrogenase  formaldehyde  NAD, EC 1.2.1.46
   Formaldehyde + H2O + NAD+ → Formate + 2 H+ + NADH  (cytosol)
   Genes: WP_089906841.1
Subsystem: Redox Metabolism

1. S-adenosylmethione:2-demthylmenaquinone methyltransferase (menaquinone 8)
   2-Demethylmenaquinone 8 + S-Adenosyl-L-methionine + H+ → S-Adenosyl-L-homocysteine + Menaquinol 8  (cytosol)
   Genes: WP_089907591.1
Subsystem: Ubiquinone Biosynthesis

1. Amylose hydrolysis by alpha-1,4-amylase
   199 H2O + Amylose (n=300 repeat units, alpha-1,4-glc) → 100 D-Glucose + 100 Maltose  (extracellular space)
   Genes: WP_089915606.1
Subsystem: Starch metabolism

1. Anthranilate synthase 2, EC 4.1.3.27
   Chorismate + Ammonium → Anthranilate + H+ + H2O + Pyruvate  (cytosol)
   Genes: WP_089914102.1 and WP_089914269.1
Subsystem: Phenylalanine, tyrosine and tryptophan biosynthesis

1. Arginase, EC 3.5.3.1
   L-Arginine + H2O → Ornithine + Urea  (cytosol)
   Genes: WP_089910767.1
Subsystem: Urea cycle/amino group metabolism

1. Betaine-aldehyde dehydrogenase, EC 1.2.1.8
   Betaine aldehyde + H2O + NAD+ → Glycine betaine + 2 H+ + NADH  (cytosol)
   Genes: WP_089908089.1 or WP_089919513.1
2. Glycine-cleavage complex, EC 1.4.4.2
   Glycine + H+ + Lipoylprotein → CO2 + S Aminomethyldihydrolipoylprotein  (cytosol)
Subsystem: Glycine, serine and threonine metabolism

1. Betaine-aldehyde dehydrogenase, EC 1.2.1.8
   Betaine aldehyde + H2O + NADP+ → Glycine betaine + 2 H+ + NADPH  (cytosol)
   Genes: WP_089908089.1 or WP_089919513.1
2. CHOLINE-SULFATASE-RXN, EC 3.1.6.6
   H2O + Choline sulfate → Choline + H+ + Sulfate  (cytosol)
   Genes: WP_089907843.1
Subsystem: Alternate Carbon and Nitrogen source, Amines and Polyamines Metabolism

1. Cellobiose phosphorylase, EC 2.4.1.20
   Phosphate + Cellobiose ⇌ D-Glucose 1-phosphate + D-Glucose  (cytosol)
   Genes: WP_089918988.1
2. Endoglucanase (beta-1,4 glc) (extracellular)
   124 H2O + Celluose (n=500 repeating units, beta-1,4 glc) → 125 Cellulose (n=4 repeating units)  (extracellular space)
   Genes: WP_089919732.1
Subsystem: Cellulose Metabolism

1. Choline dehydrogenase  FAD dependent, EC 1.1.99.1
   Choline + FAD → Betaine aldehyde + FADH2  (cytosol)
   Genes: WP_089907005.1
Subsystem: Other function

1. Choline sulfate ABC transporter
   ATP [cytosol] + H2O [cytosol] + Choline sulfate [periplasm] → ADP [cytosol] + H+ [cytosol] + Phosphate [cytosol] + Choline sulfate [cytosol]
Subsystem: Transport, ABC system

1. Menaquinol oxidase  71 protons
   2 H+ [cytosol] + 0.5 O2 [cytosol] + Menaquinol 7 [cytosol] → H2O [cytosol] + 2 H+ [extracellular space] + Menaquinone 7 [cytosol]
2. NADH dehydrogenase  Menaquinone 7  no proton
   H+ + NADH + Menaquinone 7 → NAD+ + Menaquinol 7  (cytosol)
   Genes: WP_089920836.1
Subsystem: Membrane bioenergetics

1. Deoxyadenosine kinase, EC 2.7.1.76
   ATP + Deoxyadenosine → ADP + DAMP + H+  (cytosol)
   Genes: WP_089917667.1
2. Deoxyguanosine kinase, EC 2.7.1.113, 2.7.1.145, 2.7.1.74
   ATP + Deoxyguanosine → ADP + DGMP + H+  (cytosol)
   Genes: WP_089919934.1
Subsystem: Purine metabolism

1. DCTP deaminase, EC 3.5.4.13
   CTP + H+ + H2O → Ammonium + UTP  (cytosol)
   Genes: WP_089914891.1
2. Pyruvate kinase(5), EC 2.7.1.40
   H+ + IDP + Phosphoenolpyruvate → ITP + Pyruvate  (cytosol)
   Genes: WP_089912984.1
Subsystem: Pyrimidine metabolism

1. DHORD3, EC 1.3.3.1
   (S)-Dihydroorotate + Menaquinone 6 ⇌ Orotate + Menaquinol 6  (cytosol)
   Genes: WP_089906325.1
Subsystem: UTP/CTP de novo Synthesis

1. 1,2-Dihydroxy-1,2-dihydrophenylacetyl-CoA Hydratase/Isomerase/Ketothiolase complex
   CoA + 2 H2O + 1,2-Dihydroxy-1,2-dihydrophenylacetyl-CoA → (3S)-3-Hydroxyadipyl-CoA + Acetyl-CoA + H+ + H2  (cytosol)
Subsystem: Phenylacetyl-CoA pathway

1. 1-hydroxy-2-methyl-2-(E)-butenyl 4-diphosphate reductase (dmpp), EC 1.17.1.2
   H+ + 1-hydroxy-2-methyl-2-(E)-butenyl 4-diphosphate + NADPH → Dimethylallyl diphosphate + H2O + NADP+  (cytosol)
   Genes: WP_089917197.1
2. 1-hydroxy-2-methyl-2-(E)-butenyl 4-diphosphate reductase (ipdp), EC 1.17.1.2
   H+ + 1-hydroxy-2-methyl-2-(E)-butenyl 4-diphosphate + NADPH → H2O + Isopentenyl diphosphate + NADP+  (cytosol)
   Genes: WP_089917197.1
Subsystem: Terpenoid backbone biosynthesis

1. Decaprenyl synthase, EC 2.5.1.91
   Farnesyl diphosphate + 7 Isopentenyl diphosphate → 7 Diphosphate + All trans Decaprenyl diphosphate  (cytosol)
   Genes: WP_089907539.1
2. Undecaprenyl-diphosphate synthase
   Isopentenyl diphosphate + All trans Decaprenyl diphosphate → Diphosphate + Undecaprenyl diphosphate  (cytosol)
   Genes: WP_089907539.1
Subsystem: Polyprenyl Metabolism

1. Dihydrouracil dehydrogenase (NADP), EC 1.3.1.2
   5,6-dihydrouracil + NADP+ ⇌ H+ + NADPH + Uracil  (cytosol)
   Genes: WP_089906532.1
Subsystem: Pyrimidine catabolism

1. Fatty acid  CoA ligase  hexadecanoate, EC 6.2.1.3
   ATP + CoA + Hexadecanoate (n-C16:0) → AMP + Palmitoyl-CoA (n-C16:0CoA) + Diphosphate  (cytosol)
   Genes: WP_089908080.1
2. Fatty acid  CoA ligase  hexadecenoate
   ATP + CoA + Hexadecenoate (n-C16:1) → AMP + Hexadecenoyl-CoA (n-C16:1CoA) + Diphosphate  (cytosol)
Subsystem: Fatty acid activation

1. Fatty acid biosynthesis (n-C20:0)
   3 H+ + Malonyl-[acyl-carrier protein] + 2 NADPH + Octadecanoyl-ACP (n-C18:0ACP) → Acyl carrier protein + CO2 + H2O + 2 NADP+ + Eicosanoyl-ACP (n-C20:0)  (cytosol)
Subsystem: Fatty acid synthesis

1. Formate dehydrogenase, EC 1.2.1.2
   Formate + NAD+ → CO2 + NADH  (cytosol)
   Genes: WP_089911386.1 and WP_089911389.1
Subsystem: Methane metabolism

1. Quinon:iron(III) oxidoreductase
   2 Fe3+ [extracellular space] + Ubiquinol [cytosol] → 2 Fe2+ [extracellular space] + 2 H+ [extracellular space] + Ubiquinone [cytosol]
2. NADH dehydrogenase
   3 H+ [cytosol] + NADH [cytosol] + Ubiquinone [cytosol] → NAD+ [cytosol] + 2 H+ [extracellular space] + Ubiquinol [cytosol]
   Genes: WP_089906143.1
Subsystem: Energy Metabolism

1. Flavodoxin reductase (NADPH)
   2 Flavodoxin semi oxidized + NADPH → 2 Flavodoxin reduced + H+ + NADP+  (cytosol)
Subsystem: Iron uptake and metabolism

1. FRDO, EC 1.18.1.2
   NADP+ + Reduced ferredoxin ⇌ H+ + NADPH + Oxidized ferredoxin  (cytosol)
   Genes: WP_089907469.1 and WP_089920486.1
2. LDH D1
   D-Lactate + Menaquinone 6 → Pyruvate + Menaquinol 6  (cytosol)
   Genes: WP_089909583.1
Subsystem: Respiratory chain

1. GADktpp, EC 1.1.99.3
   FAD [cytosol] + D-Gluconate [periplasm] ⇌ FADH2 [cytosol] + 2-Dehydro-D-gluconate [periplasm]
   Genes: WP_089909623.1 and WP_089919383.1
Subsystem: Glycolysis

1. Glycine cleavage complex, EC 2.1.2.10
   5,6,7,8-Tetrahydrofolate + S Aminomethyldihydrolipoylprotein → 5,10-Methylenetetrahydrofolate + Ammonium + Dihydrolipolprotein  (cytosol)
   Genes: WP_089908323.1 or (WP_089906639.1 and WP_089908323.1)
Subsystem: One carbon pool by folate

1. Glycolate oxidase, EC 1.1.3.15
   Glycolate + O2 → Glyoxylate + Hydrogen peroxide  (cytosol)
   Genes: WP_089917734.1
2. Glyoxylate oxidase
   Glyoxylate + H2O + NAD+ → 2 H+ + NADH + Oxalate  (cytosol)
   Genes: WP_089912514.1
Subsystem: Glyoxylate and dicarboxylate metabolism

1. Glycogen hydrolysis by samylases
   1124 H2O + Glycogen (n=1500 repeat units) (glc alpha 1,4/6 glc) → 750 D-Glucose + 375 Maltose  (extracellular space)
   Genes: WP_089915606.1
Subsystem: Glycogen Metabolism

1. Glyoxalase I; Ni-dependent, EC 4.4.1.5
   (R)-S-Lactoylglutathione ⇌ Reduced glutathione + Methylglyoxal  (cytosol)
   Genes: WP_089911452.1
Subsystem: Calvin cycle/Pentose phosphate pathway

1. Glutathione peridoxase, EC 1.11.1.9
   2 Reduced glutathione + Hydrogen peroxide → Oxidized glutathione + 2 H2O  (cytosol)
   Genes: WP_089907181.1 or WP_089912915.1
2. 5-Oxoproline amidohydrolase (ATP-hydrolysing) (ir), EC 3.5.2.9
   ATP + 2 H2O + 5-Oxoproline → ADP + L-Glutamate + H+ + Phosphate  (cytosol)
Subsystem: Glutathione metabolism

1. G glutamyltransferase, EC 2.3.2.2
   L-Alanine + Reduced glutathione → Cys-Gly + 5 L Glutamyl L alanine  (cytosol)
   Genes: WP_089912115.1
Subsystem: Other Amino Acid Metabolism

1. Laminaribiase
   H2O + Laminaribiose → 2 D-Glucose  (cytosol)
   Genes: WP_089910454.1
2. Laminarinase (extracellular)
   14 H2O + Laminarin (n=30 repeat units, beta -1,3 glc) → 15 Laminaribiose  (extracellular space)
   Genes: WP_089906524.1
Subsystem: Laminarine Metabolism

1. Myo Inositol 1 phosphate synthase, EC 5.5.1.4
   D-Glucose 6-phosphate → 1D-myo-Inositol 1-phosphate  (cytosol)
   Genes: WP_089918272.1
Subsystem: Inositol phosphate metabolism

1. Methylmalonate-semialdehyde dehydrogenase (propanol), EC 1.2.1.87
   CoA + NAD+ + Propanal ⇌ H+ + NADH + Propanoyl-CoA  (cytosol)
   Genes: WP_089906527.1
Subsystem: 1 2 Propanediol Catabolism

1. Methylmalonate-semialdehyde dehydrogenase (malonic semialdehyde), EC 1.2.1.27
   CoA + Malonate semialdehyde + NAD+ → Acetyl-CoA + CO2 + NADH  (cytosol)
   Genes: WP_089906527.1
Subsystem: Inositol Metabolism

1. Ammomnium proton dissociation
   H+ + Ammonia ⇌ Ammonium  (cytosol)
   Genes: none (spontaneous)
Subsystem: Other

1. Nucleoside-triphosphatase (ATP), EC 3.6.4.9
   ATP + H2O → ADP + H+ + Phosphate  (cytosol)
   Genes: WP_089906631.1 or WP_089906665.1 or WP_089913074.1
2. ATP maintenance requirement, EC 3.6.1.15, 3.6.1.3, 3.6.1.5
   ATP + H2O → ADP + H+ + Phosphate  (cytosol)
   Genes: none (spontaneous)
Subsystem: Biomass and maintenance functions

1. NTRARz
   Nitrate + Reduced thioredoxin → H2O + Nitrite + Oxidized thioredoxin  (cytosol)
   Genes: WP_089918534.1
Subsystem: Nitrite metabolism

1. Pyruvate dehydrogenase (lipoamide), EC 1.2.4.1
   H+ + Pyruvate + Lipoamide → CO2 + S-Acetyldihydrolipoamide  (cytosol)
   Genes: WP_089914873.1
2. Pyruvate dehydrogenase (dihydrolipoamide) reversible, EC 2.3.1.12
   CoA + S-Acetyldihydrolipoamide ⇌ Acetyl-CoA + Dihydrolipoamide  (cytosol)
Subsystem: Gluconeogenesis

1. Phenylacetyl-CoA oxygenase/reductase
   H2 + O2 + Phenylacetyl-CoA → 1,2-Dihydroxy-1,2-dihydrophenylacetyl-CoA  (cytosol)
   Genes: WP_089906583.1 and WP_089906973.1 and WP_089906974.1 and WP_089906975.1 and WP_089906976.1
Subsystem: Phenylalanine metabolism

1. Polyphosphate kinase
   ATP + Diphosphate → ADP + Inorganic triphosphate  (cytosol)
   Genes: WP_089906595.1 or WP_089917154.1
2. Polyphosphate kinase
   ATP + Phosphate → ADP + Diphosphate  (cytosol)
   Genes: WP_089906595.1 or WP_089917154.1
Subsystem: Respiration

1. Pyridoxine oxidase, EC 1.4.3.5
   O2 + Pyridoxine → Hydrogen peroxide + Pyridoxal  (cytosol)
   Genes: WP_089907203.1
Subsystem: Vitamin B6 metabolism

1. Pyridoxal oxidase, EC 1.4.3.5
   2 Hydrogen peroxide + Pyridoxamine → 2 H2O + Ammonium + 0.5 O2 + Pyridoxal  (cytosol)
   Genes: WP_089907203.1
Subsystem: Pyridoxine Metabolism

1. Raffinose hydrolyzing enzyme, EC 3.2.1.26
   H2O + Raffinose → D-Fructose + Melibiose  (cytosol)
   Genes: WP_089907824.1
Subsystem: Raffinose Metabolism

1. Raffinose hydrolase, EC 3.2.1.26
   H2O + Raffinose → D-Fructose + Melibiose  (periplasm)
   Genes: WP_089907824.1
Subsystem: Alternate Carbon source

1. L-rhamnose transport via proton symport
   H+ [extracellular space] + L-Rhamnose [extracellular space] → H+ [cytosol] + L-Rhamnose [cytosol]
   Genes: WP_089906363.1 or WP_089909479.1
2. D sorbitol dehydrogenase  D fructose producing, EC 1.1.1.15
   NAD+ + D-Sorbitol → D-Fructose + H+ + NADH  (cytosol)
   Genes: WP_089916176.1
Subsystem: Fructose and mannose metabolism

1. D sorbitol transport in via proton symport
   H+ [extracellular space] + D-Sorbitol [extracellular space] → H+ [cytosol] + D-Sorbitol [cytosol]
Subsystem: Secondary transporters

1. Sucrose phosphate synthase, EC 2.4.1.14
   D-Fructose 6-phosphate + UDPglucose → H+ + Sucrose 6-phosphate + UDP  (cytosol)
   Genes: WP_089906586.1
Subsystem: Glycogen and sucrose metabolism

1. DTDP-4-dehydrorhamnose reductase, EC 1.1.1.133
   DTDP-L-rhamnose + NADP+ ⇌ DTDP-4-dehydro-6-deoxy-L-mannose + H+ + NADPH  (cytosol)
   Genes: WP_089918507.1
Subsystem: Lipopolysaccharide biosynthesis

1. Hydrogen peroxide reductase (thioredoxin), EC 1.11.1.16
   Hydrogen peroxide + Reduced thioredoxin → 2 H2O + Oxidized thioredoxin  (cytosol)
   Genes: (WP_089909655.1 and WP_089920458.1) or (WP_089917692.1 and WP_089918534.1)
Subsystem: Cofactor and Prosthetic Group Metabolism

1. Tryptophan transaminase, EC 2.6.1.27
   2-Oxoglutarate + L-Tryptophan ⇌ L-Glutamate + Indolepyruvate  (cytosol)
   Genes: WP_089914378.1 or WP_089914419.1 or WP_089916599.1
Subsystem: Tryptophan metabolism